MapMan bin: Secondary metabolism > terpenoids > methylerythritol phosphate (MEP) pathway
Species: Beta vulgaris subsp. vulgaris
Database: MapMan bin assignment (MapMan store resource 534)
Identifier: 9.1.2
Parent bin: Secondary metabolism > terpenoids
Child terms with annotated genes: Secondary metabolism > terpenoids > methylerythritol phosphate (MEP) pathway > 1-deoxy-d-xylulose 5-phosphate import (3); Secondary metabolism > terpenoids > methylerythritol phosphate (MEP) pathway > 1-deoxy-D-xylulose 5-phosphate synthase (DXS) (3); Secondary metabolism > terpenoids > methylerythritol phosphate (MEP) pathway > 1-deoxy-D-xylulose 5-phosphate reductase (DXR) (1); Secondary metabolism > terpenoids > methylerythritol phosphate (MEP) pathway > 4-diphosphocytidyl-2-C-methyl-D-erythritol kinase (1); Secondary metabolism > terpenoids > methylerythritol phosphate (MEP) pathway > 2-C-methyl-D-erythritol 2,4-cyclodiphosphate synthase (1); Secondary metabolism > terpenoids > methylerythritol phosphate (MEP) pathway > 4-hydroxy-3-methylbut-2-enyl diphosphate synthase (1); Secondary metabolism > terpenoids > methylerythritol phosphate (MEP) pathway > 4-hydroxy-3-methylbut-2-enyl diphosphate reductase (1)

Secondary metabolism > terpenoids > methylerythritol phosphate (MEP) pathway > 1-deoxy-d-xylulose 5-phosphate import (3):
bv_008960_oryd, bv1_016650_zdjm, bv_008970_jjsa

Secondary metabolism > terpenoids > methylerythritol phosphate (MEP) pathway > 1-deoxy-D-xylulose 5-phosphate synthase (DXS) (3):
- bv_001500_ukhq
- bv2_043260_rctr
- bv6_133960_tqru

Secondary metabolism > terpenoids > methylerythritol phosphate (MEP) pathway > 1-deoxy-D-xylulose 5-phosphate reductase (DXR) (1):
bv5_117060_pcwk

Secondary metabolism > terpenoids > methylerythritol phosphate (MEP) pathway > 4-diphosphocytidyl-2-C-methyl-D-erythritol kinase (1):
bv6_146710_tkdd

Secondary metabolism > terpenoids > methylerythritol phosphate (MEP) pathway > 2-C-methyl-D-erythritol 2,4-cyclodiphosphate synthase (1):
bv5_099910_warg

Secondary metabolism > terpenoids > methylerythritol phosphate (MEP) pathway > 4-hydroxy-3-methylbut-2-enyl diphosphate synthase (1):
bv9_208020_msix

Secondary metabolism > terpenoids > methylerythritol phosphate (MEP) pathway > 4-hydroxy-3-methylbut-2-enyl diphosphate reductase (1):
bv9_217920_kzts
